# RNA biosynthesis > RNA polymerase II-dependent transcription > transcription co-activation > SAGA complex > HAT histone acetyltransferase module > component SGF29

Organism: Trochodendron aralioides
Source: MapMan bin assignment (PLAZA 5.0)

Genes assigned to this bin (2):
- TAR622G0120
- TAR374G1502

Identifier: 15.3.4.3.1.4
Parent bin: RNA biosynthesis > RNA polymerase II-dependent transcription > transcription co-activation > SAGA complex > HAT histone acetyltransferase module
